NAD(+) biosynthesis in Ulvibacterium marinum

Class: Cofactor biosynthesis. Proteins placed by automatic annotation (unreviewed entries).

Sub-pathway: iminoaspartate from L-aspartate (oxidase route)
Step 1 of 1: L-aspartate oxidase (EC 1.4.3.16). Genes: nadB (D7Z94_13640, A0A3B0C0I0)
  L-aspartate + O2 = iminosuccinate + H2O2 [RHEA:25876]

Sub-pathway: quinolinate from L-kynurenine
Step 1 of 3: kynurenine 3-monooxygenase (EC 1.14.13.9). Genes: kmo (D7Z94_19425, A0A3B0C0X9)
  L-kynurenine + NADPH + O2 + H(+) = 3-hydroxy-L-kynurenine + NADP(+) + H2O [RHEA:20545]
Step 2 of 3: kynureninase (EC 3.7.1.3). Genes: kynU (D7Z94_19465, A0A3B0C2J8)
  L-kynurenine + H2O = anthranilate + L-alanine + H(+) [RHEA:16813]
  3-hydroxy-L-kynurenine + H2O = 3-hydroxyanthranilate + L-alanine + H(+) [RHEA:25143]
Step 3 of 3: 3-hydroxyanthranilate 3,4-dioxygenase (EC 1.13.11.6). Genes: nbaC (D7Z94_04115, A0A3B0CEG9)
  3-hydroxyanthranilate + O2 = (2Z,4Z)-2-amino-3-carboxymuconate 6-semialdehyde [RHEA:17953]

Sub-pathway: quinolinate from iminoaspartate
Step 1 of 1: quinolinate synthase (EC 2.5.1.72). Genes: nadA (D7Z94_13635, A0A3B0C5G5)
  iminosuccinate + dihydroxyacetone phosphate = quinolinate + phosphate + 2 H2O + H(+) [RHEA:25888]

Sub-pathway: nicotinate D-ribonucleotide from quinolinate
Step 1 of 1: nicotinate-nucleotide diphosphorylase (carboxylating) (EC 2.4.2.19). Genes: nadC (D7Z94_11660, A0A3B0C7Z0)
  nicotinate beta-D-ribonucleotide + CO2 + diphosphate = quinolinate + 5-phospho-alpha-D-ribose 1-diphosphate + 2 H(+) [RHEA:12733]

Sub-pathway: deamido-NAD(+) from nicotinate D-ribonucleotide
Step 1 of 1: nicotinate-nucleotide adenylyltransferase (EC 2.7.7.18). Genes: nadD (D7Z94_01735, A0A3B0CEQ9)
  nicotinate beta-D-ribonucleotide + ATP + H(+) = deamido-NAD(+) + diphosphate [RHEA:22860]

Sub-pathway: NAD(+) from deamido-NAD(+) (ammonia route)
Step 1 of 1: NAD(+) synthase (EC 6.3.1.5). Genes: nadE (D7Z94_20345, A0A3B0BZV9)
  deamido-NAD(+) + NH4(+) + ATP = AMP + diphosphate + NAD(+) + H(+) [RHEA:21188]
